Sphingolipid metabolism - Klebsiella michiganensis E718
KEGG pathway koe00600
Organism: Klebsiella michiganensis E718 (Prokaryotes > Bacteria > Enterobacteria > Klebsiella)
Projected from a reference pathway through KEGG orthologs, so not all of it need apply to this organism.
Class: Metabolism > Lipid metabolism

Reactions:
- Digalactosylceramide => Galactosylceramide. Digalactosylceramide + H2O <=> Galactosylceramide + D-Galactose (R04019, EC 3.2.1.22). Catalysed by alpha-galactosidase: A225_2132; alpha-galactosidase: A225_0045.
- Lactosylceramide => Glucosylceramide. Lactosylceramide + H2O <=> Glucosylceramide + D-Galactose (R03355, EC 3.2.1.23). Catalysed by beta-galactosidase: A225_3152.
- alpha-D-Galactosyl-(1->4)-beta-D-galactosyl-(1->4)-beta-D-glucosyl-(1<->1)-ceramide => Lactosylceramide. alpha-D-Galactosyl-(1->4)-beta-D-galactosyl-(1->4)-beta-D-glucosyl-(1<->1)-ceramide + H2O <=> D-Galactose + Lactosylceramide (R03618, EC 3.2.1.22). Catalysed by alpha-galactosidase: A225_2132; alpha-galactosidase: A225_0045.
